One subsystem of EMBL GEMs Zymomonas mobilis subsp pomaceae ATCC 29192, a genome-scale metabolic model of Zymomonas mobilis subsp pomaceae ATCC 29192: 12 reactions and 5 genes.
The model file names no subsystems; reactions are grouped by the subsystem or pathway that their identifiers have in BiGG, VMH, KEGG or MetaCyc, so a group may be only a fragment of its pathway.

1. 4-Hydroxybenzoate transport (extracellular)
   4-Hydroxybenzoate [extracellular space] <-> 4-Hydroxybenzoate [periplasm]
   Genes: WP_013945603.1

2. Benzoate transport via diffusion (extracellular to periplasm)
   Benzoate [extracellular space] <-> Benzoate [periplasm]
   Genes: WP_013945603.1

3. Fe-enterobactin transport via ton system (extracellular)
   Fe-enterobactin [extracellular space] + H+ [periplasm] -> H+ [cytosol] + Fe-enterobactin [periplasm]

4. Guanine transport via diffusion (extracellular to periplasm)
   Guanine [extracellular space] <-> Guanine [periplasm]
   Genes: WP_013945603.1

5. 4-hydroxyphenylacetate transport via diffusion (extracellular to periplasm)
   4-Hydroxyphenylacetate [extracellular space] <-> 4-Hydroxyphenylacetate [periplasm]
   Genes: WP_013934565.1

6. Protoheme transport irreversible out via diffusion (periplasm to extracellular)
   Protoheme [periplasm] -> Protoheme [extracellular space]

7. Salmochelin S4 Fe III transport via ton system extracellular
   H+ [periplasm] + Salmochelin-S4-Fe-III [extracellular space] -> H+ [cytosol] + Salmochelin-S4-Fe-III [periplasm]

8. Toluene  outer membrane porin transport
   Toluene [extracellular space] <-> Toluene [periplasm]
   Genes: WP_013945603.1

9. Novobiocin transport via diffusion (extracellular to periplasm)
   Novobiocin [extracellular space] <-> Novobiocin [periplasm]
   Genes: none (spontaneous)

10. Novobiocin transport via TolC system
   H+ [periplasm] + Novobiocin [periplasm] -> H+ [cytosol] + Novobiocin [extracellular space]
   Genes: WP_013934194.1 and WP_013934195.1 and WP_041581712.1

11. Rifampin transport via diffusion (extracellular to periplasm)
   Rifampin [extracellular space] <-> Rifampin [periplasm]
   Genes: none (spontaneous)

12. Rifampin transport via TolC system
   H+ [periplasm] + Rifampin [periplasm] -> H+ [cytosol] + Rifampin [extracellular space]
   Genes: WP_013934194.1 and WP_013934195.1 and WP_041581712.1

Subsystem: Transport, Outer Membrane